MapMan bin: Protein modification > phosphorylation > CAMK protein kinase superfamily > SNF1-related SnRK1 kinase complex > regulatory subunit gamma
Species: Lactuca sativa
Database: MapMan bin assignment (PLAZA 5.0)
Identifier: 18.4.5.1.3
Parent bin: Protein modification > phosphorylation > CAMK protein kinase superfamily > SNF1-related SnRK1 kinase complex

Genes assigned to this bin (4):
- Lsat_1_v5_gn_3_51321
- Lsat_1_v5_gn_4_80361
- Lsat_1_v5_gn_5_119281
- Lsat_1_v5_gn_5_13660
